MapMan bin: Photosynthesis > photophosphorylation > photosystem II > assembly > membrane fusion protein (VIPP)
Species: Triticum aestivum
Database: MapMan bin assignment (PLAZA 5.0)
Identifier: 1.1.1.3.24
Parent bin: Photosynthesis > photophosphorylation > photosystem II > assembly

Genes assigned to this bin (6):
LOC123043817 LOC123051677 LOC123062956 LOC123066100 LOC123080149 LOC123187597
